Organism: Rahnella aceris Y9602, genome GCF_000187705.1 (Gammaproteobacteria); 1 of 2 orthologous groups of one pathway present.

- AsnB, Asparagine synthetase B (glutamine-hydrolyzing) (COG0367; EC 6.3.5.4): RAHAQ_RS15815 (WP_013576478.1, 554 aa)
Not found in this genome: AsnA (COG2502)

Pathway or system: Asparagine biosynthesis.
